L-isoleucine biosynthesis in Virgisporangium aurantiacum

Class: Amino-acid biosynthesis. Proteins placed by automatic annotation (unreviewed entries).

Sub-pathway: 2-oxobutanoate from pyruvate
Step 1 of 3: (R)-citramalate synthase (EC 2.3.3.21). Genes: leuA_1 (Vau01_006040, A0A8J3YYP2)
  pyruvate + acetyl-CoA + H2O = (3R)-citramalate + CoA + H(+) [RHEA:19045]

Sub-pathway: L-isoleucine from 2-oxobutanoate
Step 1 of 4: acetolactate synthase (EC 2.2.1.6). Genes: ilvH (Vau01_006110, A0A8J4DW60), ilvB_1 (Vau01_006120, A0A8J4DX27)
  2 pyruvate + H(+) = (2S)-2-acetolactate + CO2 [RHEA:25249]
Step 2 of 4: ketol-acid reductoisomerase (NADP(+)) (EC 1.1.1.86); ketol-acid reductoisomerase [NAD(P)(+)] (EC 1.1.1.383). Genes: ilvC (Vau01_006100, A0A8J4DWQ3)
  (2R)-2,3-dihydroxy-3-methylbutanoate + NADP(+) = (2S)-2-acetolactate + NADPH + H(+) [RHEA:22068]
  (2R,3R)-2,3-dihydroxy-3-methylpentanoate + NADP(+) = (S)-2-ethyl-2-hydroxy-3-oxobutanoate + NADPH + H(+) [RHEA:13493]
Step 3 of 4: dihydroxy-acid dehydratase (EC 4.2.1.9). Genes: ilvD (Vau01_006140, A0A8J4DX99)
  (2R)-2,3-dihydroxy-3-methylbutanoate = 3-methyl-2-oxobutanoate + H2O [RHEA:24809]
  (2R,3R)-2,3-dihydroxy-3-methylpentanoate = (S)-3-methyl-2-oxopentanoate + H2O [RHEA:27694]
Step 4 of 4: branched-chain-amino-acid transaminase (EC 2.6.1.42). Genes: Vau01_006050 (A0A8J3YWB3)
  L-leucine + 2-oxoglutarate = 4-methyl-2-oxopentanoate + L-glutamate [RHEA:18321]
  L-valine + 2-oxoglutarate = 3-methyl-2-oxobutanoate + L-glutamate [RHEA:24813]
  L-isoleucine + 2-oxoglutarate = (S)-3-methyl-2-oxopentanoate + L-glutamate [RHEA:24801]
